One subsystem of EMBL GEMs Devosia crocina IPL20, a genome-scale metabolic model of Devosia crocina IPL20: 5 reactions and 6 genes.
The model file names no subsystems; reactions are grouped by the subsystem or pathway that their identifiers have in BiGG, VMH, KEGG or MetaCyc, so a group may be only a fragment of its pathway.

- ATP + Deamino-NAD+ + L-Glutamine + H2O -> AMP + L-Glutamate + H+ + NAD+ + Diphosphate in the cytosol. Nicotinate-mononucleotide adenylyltransferase (EC 6.3.5.1), encoded by WP_092420235.1 or WP_092424501.1 or WP_092425601.1.
- H2O + NMN -> Phosphate + N Ribosylnicotinamide C11H15N2O5 in the cytosol. Nicotinamide ribonucleotide phosphohydrolase (EC 3.1.3.5), encoded by WP_092420952.1.
- Phosphate + N Ribosylnicotinamide C11H15N2O5 <-> H+ + Nicotinamide + Alpha-D-Ribose 1-phosphate in the cytosol. Purine nucleoside phosphorylase (EC 2.4.2.1), encoded by WP_092425201.1 or WP_092425869.1.
- H+ + Nicotinate + Alpha-D-Ribose 1-phosphate -> Phosphate + Nicotinate D-ribonucleoside in the cytosol. Nucleotide phosphatase (EC 2.4.2.1), no gene assigned.
- ATP + Nicotinate D-ribonucleoside -> ADP + H+ + Nicotinate D-ribonucleotide in the cytosol. Nicotinate D-ribonucleotide synthase (ATP) (EC 2.7.1.173), encoded by WP_092420952.1.

Genes: WP_092420235.1, WP_092424501.1, WP_092425601.1, WP_092420952.1, WP_092425201.1, WP_092425869.1

Subsystem: NAD Metabolism